Organism: Leersia perrieri

Inferred computationally, by protein orthology, from the curated rice pathway; names of forms and residue numbers follow that pathway's proteins.

Steps:

(1) ent-copalyl diphosphate->ent-cassa-12,15-diene+diphosphate
Reaction: ent-copalyl diphosphate → ent-cassa-12,15-diene + PPi
Compartment: cytosol
Catalyst: LPERR02G17300, ent-cassa-12,15-diene synthase activity (EC 4.2.3.28)
Where:
  ent-copalyl diphosphate = 5beta,9alpha,10alpha-labda-8(20),13-dien-15-yl diphosphate

Genes (1): LPERR02G17300

Name of the pathway: Phytocassane biosynthesis
Plant Reactome R-LPE-1119583; GO: diterpene phytoalexin biosynthetic process (GO:0051502)

Parent pathway: Secondary metabolism